Glycerophospholipid metabolism in Hyphomonas johnsonii MHS-2

Class: Membrane lipid metabolism. Proteins placed by automatic annotation (unreviewed entries).

Member: glycerol-3-phosphate dehydrogenase [NAD(P)(+)] (EC 1.1.1.94); glycerol-3-phosphate dehydrogenase (NAD(+)) (EC 1.1.1.8). Genes: gpsA (HJO_16972, A0A059F9S1)
  sn-glycerol 3-phosphate + NAD(+) = dihydroxyacetone phosphate + NADH + H(+) [RHEA:11092]
  sn-glycerol 3-phosphate + NADP(+) = dihydroxyacetone phosphate + NADPH + H(+) [RHEA:11096]
